Organism: Alicycliphilus denitrificans K601. Proteins placed by automatic annotation (unreviewed entries).

Member: UDP-N-acetylglucosamine diphosphorylase (EC 2.7.7.23); glucosamine-1-phosphate N-acetyltransferase (EC 2.3.1.157). Genes: glmU (Alide2_0670, F4G655)
  N-acetyl-alpha-D-glucosamine 1-phosphate + UTP + H(+) = UDP-N-acetyl-alpha-D-glucosamine + diphosphate [RHEA:13509]
  alpha-D-glucosamine 1-phosphate + acetyl-CoA = N-acetyl-alpha-D-glucosamine 1-phosphate + CoA + H(+) [RHEA:13725]
Member: UDP-3-O-(3-hydroxymyristoyl)glucosamine N-acyltransferase (EC 2.3.1.191). Genes: lpxD (Alide2_3460, F4GAS7)
  a UDP-3-O-[(3R)-3-hydroxyacyl]-alpha-D-glucosamine + a (3R)-hydroxyacyl-[ACP] = a UDP-2-N,3-O-bis[(3R)-3-hydroxyacyl]-alpha-D-glucosamine + holo-[ACP] + H(+) [RHEA:53836]
Member: lipid-A-disaccharide synthase (EC 2.4.1.182). Genes: lpxB (Alide2_3457, F4GAS4)
  a lipid X + a UDP-2-N,3-O-bis[(3R)-3-hydroxyacyl]-alpha-D-glucosamine = a lipid A disaccharide + UDP + H(+) [RHEA:67828]

Pathway: LPS lipid A biosynthesis (bacterial outer membrane biogenesis) in Alicycliphilus denitrificans K601.
